# External stimuli response > drought > stomatal closure signalling > histone methylase (CAU1/PRMT5)

Organism: Zoysia japonica ssp. nagirizaki
Source: MapMan bin assignment (PLAZA 5.0)

Genes assigned to this bin (1):
- Zjn_sc00045.1.g04280.1.sm.mkhc

Identifier: 26.5.1.1
Parent bin: External stimuli response > drought > stomatal closure signalling
